Clusters of the STRING functional association network
Organism: Candida tropicalis MYA-3404

Mixed, incl. RNA-DNA hybrid ribonuclease activity, and Helicase: CTRG_00332, CTRG_00904, CTRG_01975, CTRG_03005, CTRG_02213, CTRG_02214, PIF1-2, CTRG_04815, CTRG_05085, CTRG_05596, CTRG_05609, CTRG_05752
mRNA cleavage factor complex, and Suppressor of forked: CTRG_00150, CTRG_00201, CTRG_00455, CTRG_00769, CTRG_00780, CTRG_00938, CTRG_01416, CTRG_01519, CTRG_01537, CTRG_01665, CTRG_02665, CTRG_02889, CTRG_04065, CTRG_04093, CTRG_04150, CTRG_04591, CTRG_04631, CTRG_04877, CTRG_05298, CTRG_05960, CTRG_06017, CLP1, CTRG_06236
mRNA cleavage factor complex: CTRG_00150, CTRG_00201, CTRG_00455, CTRG_00780, CTRG_01416, CTRG_01537, CTRG_01665, CTRG_02665, CTRG_02889, CTRG_04093, CTRG_04150, CTRG_04591, CTRG_04877, CTRG_05298, CTRG_05960, CTRG_06017, CLP1, CTRG_06236
mRNA cleavage and polyadenylation specificity factor complex: CTRG_00150, CTRG_00201, CTRG_00455, CTRG_00780, CTRG_01537, CTRG_01665, CTRG_02665, CTRG_04093, CTRG_04150, CTRG_04877, CTRG_06017
mRNA cleavage and polyadenylation specificity factor complex: CTRG_00150, CTRG_00455, CTRG_01537, CTRG_01665, CTRG_04877, CTRG_06017
RNA-DNA hybrid ribonuclease activity, and Helicase: CTRG_00332, CTRG_01975, CTRG_02213, CTRG_02214, PIF1-2, CTRG_05085, CTRG_05752
Cleavage stimulation factor subunit 2, hinge domain, and Pcf11, CID domain: CTRG_01416, CTRG_02889, CTRG_04591, CTRG_05960, CLP1
Mixed, incl. CID domain, and TRAMP complex: CTRG_00047, CTRG_00609, CTRG_01509, CTRG_02495, CTRG_02781, CTRG_03380, CTRG_04204, CTRG_03820, CTRG_04536, CTRG_05353
TRAMP complex, and AAA domain: CTRG_02495, CTRG_02781, CTRG_03380, CTRG_04536, CTRG_05353
Mixed, incl. Xrn1, N-terminal, and Polyribonucleotide 5-hydroxyl-kinase Clp1/Grc3: CTRG_00047, CTRG_00609, CTRG_01509, CTRG_04204, CTRG_03820
Nuclear pore, and Nucleocytoplasmic carrier activity: CTRG_00043, CTRG_00121, CTRG_00153, CTRG_00307, CTRG_00315, CTRG_00320, CTRG_00785, CTRG_00837, CTRG_01017, CTRG_01023, CTRG_01057, CTRG_01059, CTRG_02115, CTRG_01118, CTRG_01174, CTRG_01220, CTRG_01486, CTRG_01559, CTRG_01618, CTRG_01669, CTRG_01706, CTRG_01792, CTRG_02469, CTRG_02470, CTRG_02488, CTRG_02505, CTRG_02600, CTRG_02740, CTRG_02831, CTRG_02987, CTRG_02220, CTRG_02246, CTRG_02309, CTRG_02367, CTRG_02381, CTRG_03100, CTRG_03348, CTRG_03415, CTRG_03642, CTRG_03973, CTRG_04006, CTRG_04039, CTRG_04058, CTRG_04485, CTRG_04645, CTRG_04658, CTRG_04809, CTRG_04812, CTRG_04981, CTRG_05099, CTRG_05393, CTRG_05425, CTRG_05509, CTRG_05237, CTRG_05572, CTRG_05576, CTRG_05592, CTRG_05652, CTRG_05713
Nuclear pore, and Nucleocytoplasmic carrier activity: CTRG_00043, CTRG_00153, CTRG_00315, CTRG_00320, CTRG_00785, CTRG_00837, CTRG_01017, CTRG_01023, CTRG_01057, CTRG_01059, CTRG_02115, CTRG_01118, CTRG_01174, CTRG_01220, CTRG_01486, CTRG_01559, CTRG_01618, CTRG_01669, CTRG_01706, CTRG_01792, CTRG_02469, CTRG_02470, CTRG_02488, CTRG_02505, CTRG_02600, CTRG_02740, CTRG_02831, CTRG_02987, CTRG_02220, CTRG_02246, CTRG_02309, CTRG_02367, CTRG_02381, CTRG_03100, CTRG_03348, CTRG_03415, CTRG_03642, CTRG_03973, CTRG_04006, CTRG_04039, CTRG_04058, CTRG_04485, CTRG_04645, CTRG_04658, CTRG_04809, CTRG_04812, CTRG_05099, CTRG_05393, CTRG_05425, CTRG_05509, CTRG_05237, CTRG_05576, CTRG_05652, CTRG_05713
Nuclear pore, and Nucleocytoplasmic carrier activity: CTRG_00043, CTRG_00153, CTRG_00315, CTRG_00320, CTRG_00785, CTRG_00837, CTRG_01017, CTRG_01023, CTRG_01057, CTRG_01059, CTRG_02115, CTRG_01118, CTRG_01174, CTRG_01220, CTRG_01486, CTRG_01559, CTRG_01618, CTRG_01669, CTRG_01706, CTRG_01792, CTRG_02488, CTRG_02505, CTRG_02740, CTRG_02987, CTRG_02220, CTRG_02246, CTRG_02309, CTRG_02367, CTRG_02381, CTRG_03100, CTRG_03415, CTRG_03642, CTRG_03973, CTRG_04006, CTRG_04039, CTRG_04058, CTRG_04485, CTRG_04645, CTRG_04658, CTRG_04809, CTRG_04812, CTRG_05099, CTRG_05393, CTRG_05425, CTRG_05509, CTRG_05237, CTRG_05576, CTRG_05652, CTRG_05713
Nuclear pore, and Nucleocytoplasmic carrier activity: CTRG_00043, CTRG_00315, CTRG_00320, CTRG_00785, CTRG_00837, CTRG_01017, CTRG_01023, CTRG_01057, CTRG_01059, CTRG_02115, CTRG_01174, CTRG_01220, CTRG_01486, CTRG_01559, CTRG_01669, CTRG_01706, CTRG_01792, CTRG_02488, CTRG_02505, CTRG_02740, CTRG_02220, CTRG_02246, CTRG_02309, CTRG_02367, CTRG_02381, CTRG_03100, CTRG_03415, CTRG_03642, CTRG_03973, CTRG_04006, CTRG_04039, CTRG_04058, CTRG_04485, CTRG_04645, CTRG_04658, CTRG_04809, CTRG_04812, CTRG_05099, CTRG_05425, CTRG_05509, CTRG_05237, CTRG_05576, CTRG_05652
Nuclear pore, and Nucleocytoplasmic carrier activity: CTRG_00043, CTRG_00320, CTRG_00785, CTRG_00837, CTRG_01017, CTRG_01023, CTRG_01057, CTRG_01059, CTRG_02115, CTRG_01174, CTRG_01220, CTRG_01486, CTRG_01559, CTRG_01669, CTRG_01706, CTRG_01792, CTRG_02488, CTRG_02505, CTRG_02740, CTRG_02220, CTRG_02309, CTRG_02367, CTRG_02381, CTRG_03100, CTRG_03415, CTRG_03642, CTRG_03973, CTRG_04039, CTRG_04058, CTRG_04645, CTRG_04809, CTRG_04812, CTRG_05099, CTRG_05425, CTRG_05509, CTRG_05237, CTRG_05576, CTRG_05652
Structural constituent of nuclear pore, and Nuclear pore cytoplasmic filaments: CTRG_00043, CTRG_00320, CTRG_00837, CTRG_01057, CTRG_01059, CTRG_02115, CTRG_01174, CTRG_01220, CTRG_01486, CTRG_01669, CTRG_01706, CTRG_02488, CTRG_02740, CTRG_02220, CTRG_02309, CTRG_02367, CTRG_03415, CTRG_03642, CTRG_04058, CTRG_04812, CTRG_05425, CTRG_05576
SUMOylation of SUMOylation proteins: CTRG_00043, CTRG_00320, CTRG_00837, CTRG_01057, CTRG_01059, CTRG_02115, CTRG_01174, CTRG_01220, CTRG_01486, CTRG_01669, CTRG_02740, CTRG_02220, CTRG_02309, CTRG_03415, CTRG_03642, CTRG_04058, CTRG_04812
SUMOylation of SUMOylation proteins: CTRG_00320, CTRG_00837, CTRG_02115, CTRG_01174, CTRG_01220, CTRG_01486, CTRG_01669, CTRG_02309, CTRG_03642, CTRG_04058, CTRG_04812
Nuclear pore outer ring, and Nup133 N terminal like: CTRG_00320, CTRG_01220, CTRG_01486, CTRG_01669, CTRG_02309, CTRG_04812
Mixed, incl. Ran-binding domain, and Importin-beta, N-terminal domain: CTRG_01017, CTRG_01023, CTRG_01559, CTRG_01792, CTRG_02381, CTRG_03100, CTRG_03973, CTRG_04039, CTRG_04645, CTRG_04809, CTRG_05099, CTRG_05509, CTRG_05237
Mixed, incl. Ran-binding domain, and SUMOylation of nuclear envelope proteins: CTRG_01017, CTRG_01023, CTRG_01559, CTRG_01792, CTRG_02381, CTRG_03100, CTRG_05099
Armadillo, and Nuclear pore nuclear basket: CTRG_04039, CTRG_04645, CTRG_04809, CTRG_05509, CTRG_05237
Nuclear pore transmembrane ring, and Maintenance of rDNA: CTRG_00153, CTRG_01118, CTRG_01618, CTRG_02987, CTRG_05393
Rit1 DUSP-like domain, and Alb1: CTRG_00121, CTRG_00307, CTRG_04981, CTRG_05572, CTRG_05592
Mixed, incl. Small interfering RNA (siRNA) biogenesis, and Gene silencing by RNA: CTRG_00511, CTRG_02656, CTRG_02669, CTRG_02902, CTRG_03463, CTRG_04040, CTRG_03768, CTRG_04605, CTRG_05584, CTRG_05680, CTRG_05737, CTRG_05913
Small interfering RNA (siRNA) biogenesis, and Exportin-1/5: CTRG_00511, CTRG_04040, CTRG_03768, CTRG_05584, CTRG_05737
N-terminal protein acetyltransferase complex: CTRG_00028, CTRG_00213, CTRG_00371, CTRG_02739, CTRG_02399, CTRG_04220, CTRG_04306, CTRG_05309, CTRG_05334, CTRG_05814
NatA complex, and NatB complex: CTRG_00371, CTRG_04220, CTRG_04306, CTRG_05309, CTRG_05814
HIT domain, and Sulfate adenylyltransferase activity: CTRG_00756, CTRG_02120, CTRG_02225, CTRG_02448, CTRG_04066, CTRG_05892
VxPx cargo-targeting to cilium, and Anchored component of membrane: CTRG_00041, CTRG_00050, CTRG_00155, CTRG_00913, CTRG_01157
Rescue of stalled ribosome, and Smr domain: CTRG_00005, CTRG_00767, CTRG_00857, CTRG_01694, CTRG_02828, CTRG_05445, CTRG_06082
Mixed, incl. Regulation of mitochondrial translation, and Mitochondrial translational initiation: PIM1, CCM1, CTRG_02988, CTRG_02266, AIM23, CTRG_03255, CTRG_03579, CTRG_03713, CTRG_03879, CTRG_04551, CTRG_05191
Mixed, incl. Pentatricopeptide repeat, and Mature ribosome assembly: CCM1, CTRG_02988, CTRG_03255, CTRG_04551, CTRG_05191
tRNA threonylcarbamoyladenosine metabolic process, and Endoplasmic reticulum vesicle transporter: QRI7, CTRG_01956, CTRG_01147, CTRG_02497, CTRG_03303, CTRG_03421, CTRG_03709, CTRG_03978, CTRG_04246, CTRG_04638, CTRG_04917, CTRG_05279, CTRG_05351, KAE1, CTRG_06062
Endoplasmic reticulum vesicle transporter, and Mitochondrial tRNA wobble uridine modification: CTRG_01147, CTRG_02497, CTRG_03709, CTRG_03978, CTRG_05351
Regulation of chromosome separation, and Cyclin E associated events during G1/S transition: CTRG_00087, CTRG_00429, CTRG_00962, CTRG_01006, CTRG_01113, CTRG_01233, CTRG_02642, CTRG_02701, CTRG_02708, CTRG_02930, CTRG_02979, CTRG_02138, CTRG_02348, CTRG_03039, CTRG_03219, CTRG_03357, CTRG_03433, CTRG_03548, CTRG_03984, CTRG_03993, CTRG_04056, CTRG_03877, CTRG_04367, CTRG_04380, CTRG_04398, CTRG_04585, CTRG_04753, CTRG_04785, CTRG_05190, CTRG_05292, CTRG_05363, CTRG_05462, CTRG_05505, CTRG_05228, CTRG_05682, CTRG_05784, CTRG_06239
tRNA threonylcarbamoyladenosine modification, and EKC/KEOPS complex: QRI7, CTRG_04638, CTRG_04917, CTRG_05279, KAE1, CTRG_06062
Vps55/Vps68 complex, and Tripartite DENN domain: CTRG_00475, CTRG_00787, CTRG_02477, CTRG_02915, CTRG_05188
Regulation of chromosome separation, and Cyclin, C-terminal domain: CTRG_00087, CTRG_00429, CTRG_00962, CTRG_01006, CTRG_01113, CTRG_01233, CTRG_02701, CTRG_02708, CTRG_02930, CTRG_02979, CTRG_02348, CTRG_03039, CTRG_03357, CTRG_03548, CTRG_03984, CTRG_04056, CTRG_03877, CTRG_04367, CTRG_04398, CTRG_04753, CTRG_04785, CTRG_05190, CTRG_05292, CTRG_05462, CTRG_05505, CTRG_05228, CTRG_05682, CTRG_05784
Endoribonuclease complex, and FCH domain: CTRG_00075, CTRG_00252, CTRG_00416, CTRG_00666, CTRG_00781, CTRG_01540, CTRG_01554, CTRG_02562, CTRG_02164, CTRG_02281, CTRG_03533, CTRG_03609, CTRG_03612, CTRG_04091, CTRG_03816, CTRG_04496, CTRG_04762, CTRG_04768, CTRG_05039, CTRG_05056, CTRG_05390, CTRG_05474, CTRG_06180
